Fatty Acid Degradation in Skermanella aerolata KACC 11604 5416T 32
Subsystem of EMBL GEMs Skermanella aerolata KACC 11604 5416T 32, a genome-scale metabolic model of Skermanella aerolata KACC 11604 5416T 32. It holds 3 reactions and 5 genes.
The model file names no subsystems; reactions are grouped by the subsystem or pathway that their identifiers have in BiGG, VMH, KEGG or MetaCyc, so a group may be only a fragment of its pathway.

1. Acyl-CoA dehydrogenase (butanoyl-CoA), EC 1.3.99.2
   Crotonoyl-CoA + H+ + NADH -> Butanoyl-CoA + NAD+  (cytosol)
   Genes: WP_044430184.1 or WP_044437294.1

2. Acyl-CoA dehydrogenase (hexanoyl-CoA), EC 1.3.1.44
   H+ + Trans-Hex-2-enoyl-CoA + NADH -> Hexanoyl-CoA (n-C6:0CoA) + NAD+  (cytosol)
   Genes: WP_044430184.1 or WP_044437294.1

3. Fatty acid  CoA ligase  tetradecanoate
   ATP + CoA + Tetradecanoate (n-C14:0) -> AMP + Diphosphate + Tetradecanoyl-CoA (n-C14:0CoA)  (cytosol)
   Genes: WP_044425677.1 or WP_044430513.1 or WP_044434617.1

Genes: WP_044430184.1, WP_044437294.1, WP_044425677.1, WP_044430513.1, WP_044434617.1